L-tryptophan biosynthesis in Natrinema salaciae

Class: Amino-acid biosynthesis. Proteins placed by automatic annotation (unreviewed entries).

Sub-pathway: L-tryptophan from chorismate
Step 1 of 5: anthranilate synthase (EC 4.1.3.27). Genes: trpE (SAMN04489841_0194, A0A1H8ZKB1), SAMN04489841_4159 (A0A1H9QDS9)
  chorismate + L-glutamine = anthranilate + pyruvate + L-glutamate + H(+) [RHEA:21732]
Step 2 of 5: anthranilate phosphoribosyltransferase (EC 2.4.2.18). Genes: trpD (SAMN04489841_0196, A0A1H8ZKA4)
  N-(5-phospho-beta-D-ribosyl)anthranilate + diphosphate = 5-phospho-alpha-D-ribose 1-diphosphate + anthranilate [RHEA:11768]
Step 3 of 5: phosphoribosylanthranilate isomerase (EC 5.3.1.24). Genes: trpF (SAMN04489841_0195, A0A1H8ZKH7)
  N-(5-phospho-beta-D-ribosyl)anthranilate = 1-(2-carboxyphenylamino)-1-deoxy-D-ribulose 5-phosphate [RHEA:21540]
Step 4 of 5: indole-3-glycerol-phosphate synthase (EC 4.1.1.48). Genes: trpC (SAMN04489841_4124, A0A1H9Q9U5)
  1-(2-carboxyphenylamino)-1-deoxy-D-ribulose 5-phosphate + H(+) = (1S,2R)-1-C-(indol-3-yl)glycerol 3-phosphate + CO2 + H2O [RHEA:23476]
Step 5 of 5: tryptophan synthase (EC 4.2.1.20). Genes: trpB (SAMN04489841_3314, A0A1H9MCS7), trpB (SAMN04489841_4123, A0A1H9Q8R6), trpA (SAMN04489841_4122, A0A1H9Q8U5)
  (1S,2R)-1-C-(indol-3-yl)glycerol 3-phosphate + L-serine = D-glyceraldehyde 3-phosphate + L-tryptophan + H2O [RHEA:10532]

Not placed at a step:
Member: isochorismate synthase (EC 5.4.4.2). Genes: SAMN04489841_1306 (A0A1H9EKR3)
  chorismate = isochorismate [RHEA:18985]
